A KEGG organism pathway
Organism: Allorhizobium ampelinum (Prokaryotes > Bacteria > Alphaproteobacteria > Allorhizobium)
Projected from a reference pathway through KEGG orthologs, so not all of it need apply to this organism.

[Reactions]
3-Hydroxy-3-(4-methylpent-3-en-1-yl)glutaryl-CoA => 7-Methyl-3-oxo-6-octenoyl-CoA. 3-Hydroxy-3-(4-methylpent-3-en-1-yl)glutaryl-CoA <=> 7-Methyl-3-oxo-6-octenoyl-CoA + Acetate (R08090, EC 4.1.3.4). Catalysed by hydroxymethylglutaryl-CoA lyase: hmgL (Avi_7692).
(2E)-5-Methylhexa-2,4-dienoyl-CoA => 3-Hydroxy-5-methylhex-4-enoyl-CoA. (2E)-5-Methylhexa-2,4-dienoyl-CoA + H2O <=> 3-Hydroxy-5-methylhex-4-enoyl-CoA (R08093, EC 4.2.1.17). Catalysed by 3-hydroxyacyl-CoA dehydrogenase / enoyl-CoA hydratase / 3-hydroxybutyryl-CoA epimerase: fadB (Avi_0597).
3-Hydroxy-5-methylhex-4-enoyl-CoA => 5-Methyl-3-oxo-4-hexenoyl-CoA. 3-Hydroxy-5-methylhex-4-enoyl-CoA + NAD+ <=> 5-Methyl-3-oxo-4-hexenoyl-CoA + NADH + H+ (R08094, EC 1.1.1.35). Catalysed by 3-hydroxyacyl-CoA dehydrogenase / enoyl-CoA hydratase / 3-hydroxybutyryl-CoA epimerase: fadB.
cis-2-Methyl-5-isopropylhexa-2,5-dienoyl-CoA => 3-Hydroxy-2,6-dimethyl-5-methylene-heptanoyl-CoA. cis-2-Methyl-5-isopropylhexa-2,5-dienoyl-CoA + H2O <=> 3-Hydroxy-2,6-dimethyl-5-methylene-heptanoyl-CoA (R06411, EC 4.2.1.17). Catalysed by 3-hydroxyacyl-CoA dehydrogenase / enoyl-CoA hydratase / 3-hydroxybutyryl-CoA epimerase: fadB.
trans-2-Methyl-5-isopropylhexa-2,5-dienoyl-CoA => 3-Hydroxy-2,6-dimethyl-5-methylene-heptanoyl-CoA. trans-2-Methyl-5-isopropylhexa-2,5-dienoyl-CoA + H2O <=> 3-Hydroxy-2,6-dimethyl-5-methylene-heptanoyl-CoA (R06412, EC 4.2.1.17). Catalysed by 3-hydroxyacyl-CoA dehydrogenase / enoyl-CoA hydratase / 3-hydroxybutyryl-CoA epimerase: fadB.

The pathway described above: Pinene, camphor and geraniol degradation - Allorhizobium ampelinum
KEGG pathway avi00907
Class: Metabolism > Metabolism of terpenoids and polyketides
